# Protein biosynthesis > ribosome biogenesis > large ribosomal subunit (LSU) > LSU proteome > component RPL6

Organism: Fragaria vesca
Source: MapMan bin assignment (PLAZA 5.0)

Genes assigned to this bin (3):
- FvH4_6g22770
- FvH4_6g17061
- FvH4_7g00540

Identifier: 17.1.2.1.4
Parent bin: Protein biosynthesis > ribosome biogenesis > large ribosomal subunit (LSU) > LSU proteome
